Bacterial chemotaxis - Metapseudomonas lalkuanensis
KEGG pathway plal02030
Organism: Metapseudomonas lalkuanensis (Prokaryotes > Bacteria > other Gammaproteobacteria > Metapseudomonas)
The steps and any description are KEGG's general ones. This genome's genes are matched to them by orthology.
Class: Cellular Processes > Cell motility

Chemotaxis is the process by which cells sense chemical gradients in their environment and then move towards more favorable conditions. In chemotaxis, events at the receptors control autophosphorylation of the CheA histidine kinase, and the phosphohistidine is the substrate for the response regulator CheY, which catalyzes the transfer of the phosphoryl group to a conserved aspartate. The resulting CheY-P can interact with the switch mechanism in the motor. This interaction causes a change in behavior, such as in direction or speed of rotation of flagella.

## Interactions and regulation (reference wiring, genes placed by orthology)
FXN65_06460 [cheA]/FXN65_08485 [cheA] activates cheY/FXN65_06465 [cheY], FXN65_06435 [cheB]/FXN65_08490 [cheB] and FXN65_08120 [cheV]/FXN65_09770 [cheV] by phosphorylation.
FXN65_06435 [cheB]/FXN65_08490 [cheB] activates and inhibits FXN65_04495 [mcp] group (FXN65_04495 [mcp], FXN65_05685 [mcp], FXN65_06290 [mcp], FXN65_06450 [mcp], FXN65_06470 [mcp], FXN65_10185 [mcp], FXN65_10390 [mcp], FXN65_10485 [mcp], FXN65_11815 [mcp], FXN65_12415 [mcp], FXN65_15765 [mcp], FXN65_15775 [mcp], FXN65_15825 [mcp], FXN65_16490 [mcp], FXN65_16950 [mcp], FXN65_18910 [mcp], FXN65_20135 [mcp], FXN65_20330 [mcp], FXN65_22660 [mcp], FXN65_23115 [mcp], FXN65_24875 [mcp], FXN65_24935 [mcp], FXN65_25955 [mcp]) and FXN65_00540 [aer] group (FXN65_00540 [aer], FXN65_06650 [aer], FXN65_14620 [aer], FXN65_18720 [aer], FXN65_19230 [aer]) by demethylation.
FXN65_00540 [aer] group activates the complex of FXN65_06455 [cheW]/FXN65_08510 [cheW]/FXN65_08515 [cheW] + FXN65_06460 [cheA]/FXN65_08485 [cheA].
FXN65_04495 [mcp] group activates the complex of FXN65_06455 [cheW]/FXN65_08510 [cheW]/FXN65_08515 [cheW] + FXN65_06460 [cheA]/FXN65_08485 [cheA].
cheY/FXN65_06465 [cheY] acts indirectly on the complex of fliN + fliM + fliG.
The complex of fliN + fliM + fliG acts indirectly on the complex of motA/FXN65_08495 [motA] + motD/motB.
FXN65_06440 [cheD] activates FXN65_04495 [mcp] group and FXN65_00540 [aer] group.
FXN65_06445 [cheR]/FXN65_08125 [cheR] activates and inhibits FXN65_04495 [mcp] group and FXN65_00540 [aer] group by methylation.
FXN65_08480 [cheZ] inhibits cheY/FXN65_06465 [cheY] by dephosphorylation.
fliN inhibits cheY/FXN65_06465 [cheY] by dephosphorylation.
Dipeptide activates FXN65_04610 [dppA] group (FXN65_04610 [dppA], FXN65_04625 [dppA], FXN65_04630 [dppA], FXN65_27145 [dppA]).

## Genes
FXN65_04495: methyl-accepting chemotaxis protein [K03406]
FXN65_05685: methyl-accepting chemotaxis protein [K03406]
FXN65_06290: methyl-accepting chemotaxis protein [K03406]
FXN65_06450: PAS domain-containing protein [K03406]
FXN65_06470: methyl-accepting chemotaxis protein [K03406]
FXN65_10185: methyl-accepting chemotaxis protein [K03406]
FXN65_10390: HAMP domain-containing protein [K03406]
FXN65_10485: methyl-accepting chemotaxis protein [K03406]
FXN65_11815: methyl-accepting chemotaxis protein [K03406]
FXN65_12415: methyl-accepting chemotaxis protein [K03406]
FXN65_15765: HAMP domain-containing protein [K03406]
FXN65_15775: methyl-accepting chemotaxis protein [K03406]
FXN65_15825: methyl-accepting chemotaxis protein [K03406]
FXN65_16490: methyl-accepting chemotaxis protein [K03406]
FXN65_16950: HAMP domain-containing protein [K03406]
FXN65_18910: methyl-accepting chemotaxis protein [K03406]
FXN65_20135: methyl-accepting chemotaxis protein [K03406]
FXN65_20330: methyl-accepting chemotaxis protein [K03406]
FXN65_22660: methyl-accepting chemotaxis protein [K03406]
FXN65_23115: methyl-accepting chemotaxis protein [K03406]
FXN65_24875: methyl-accepting chemotaxis protein [K03406]
FXN65_24935: methyl-accepting chemotaxis protein [K03406]
FXN65_25955: HAMP domain-containing protein [K03406]
FXN65_00540: methyl-accepting chemotaxis protein [K03776]
FXN65_06650: PAS domain-containing protein [K03776]
FXN65_14620: methyl-accepting chemotaxis protein [K03776]
FXN65_18720: methyl-accepting chemotaxis protein [K03776]
FXN65_19230: methyl-accepting chemotaxis protein [K03776]
FXN65_04610: ABC transporter substrate-binding protein [K12368]
FXN65_04625: ABC transporter substrate-binding protein [K12368]
FXN65_04630: ABC transporter substrate-binding protein [K12368]
FXN65_27145: ABC transporter substrate-binding protein [K12368]
FXN65_06460: chemotaxis protein CheA [K03407; EC 2.7.13.3]
FXN65_08485: chemotaxis protein CheA [K03407; EC 2.7.13.3]
FXN65_06455: chemotaxis protein CheW [K03408]
FXN65_08510: CheW domain-containing protein [K03408]
FXN65_08515: chemotaxis protein CheW [K03408]
FXN65_06465: response regulator [K03413]
cheY (FXN65_08475): chemotaxis protein CheY [K03413]
FXN65_08480: protein phosphatase CheZ [K03414]
FXN65_06435: chemotaxis response regulator protein-glutamate methylesterase [K03412; EC 3.1.1.61, 3.5.1.44]
FXN65_08490: chemotaxis response regulator protein-glutamate methylesterase [K03412; EC 3.1.1.61, 3.5.1.44]
FXN65_08120: chemotaxis protein CheV [K03415]
FXN65_09770: chemotaxis protein CheV [K03415]
FXN65_06440: chemotaxis protein CheD [K03411; EC 3.5.1.44]
FXN65_06445: chemotaxis protein CheR [K00575; EC 2.1.1.80]
FXN65_08125: protein-glutamate O-methyltransferase CheR [K00575; EC 2.1.1.80]
fliG (FXN65_08375): flagellar motor switch protein FliG [K02410]
fliM (FXN65_08420): flagellar motor switch protein FliM [K02416]
fliN (FXN65_08425): flagellar motor switch protein FliN [K02417]
FXN65_08495: flagellar motor protein [K02556]
motA (FXN65_25430): flagellar motor stator protein MotA [K02556]
motD (FXN65_08500): flagellar motor protein MotD [K02557]
motB (FXN65_25425): flagellar motor protein MotB [K02557]
